Organism: Dickeya poaceiphila. Proteins placed by automatic annotation (unreviewed entries).

Other members. Genes: Dpoa569_0003871 (A0A5B8HTA1), Dpoa569_0003123 (A0A5B8IFK4)

Pathway: alginate biosynthesis (glycan biosynthesis) in Dickeya poaceiphila.
